Multi-process regulation > Rop-GTPase regulatory system > RopGEF guanine nucleotide exchange factor activities > exchange factor (SWAP70)
Brassica rapa, MapMan bin assignment (PLAZA 5.0)

Identifier: 27.4.3.3
Parent bin: Multi-process regulation > Rop-GTPase regulatory system > RopGEF guanine nucleotide exchange factor activities

Genes assigned to this bin (1):
- BraA04t17884Z
